D-galactose detoxification

Organism: Zea mays CML333
Source: MaizeGDB_E2P2_CML333 E2P2 pathway table (computationally predicted pathway/genome database)

Identifier: PWY-3821
Synonyms: UDP-D-galatose biosynthesis (from D-galactose)
Pathway class: Detoxification
Linked pathways: UDP-α-D-glucose -> UDP-α-D-xylose biosynthesis -> sucrose biosynthesis I (from photosynthesis)
Evidence in the reference record: computational

Summary (from the reference record of this pathway):
Even at low concentrations, free galactose and its derivatives are toxic to plants. This has been shown to be due to the inhibition of incorporation of glucose into cellulose, which in turns results in an inhibition of elongation of growth. However the molecular basis galactose toxicity is unclear. Feeding inhibitory concentrations of external galactose to intact roots is linked to an increase in galactose-1-phosphate but a decrease of UDP-galactose. It was shown that galactose-1-phosphate can act as a competitive inhibitor of UTP:glucose-1-phosphate uridyl transferase thereby inhibiting the formation of UDP-glucose, a precursor of cellulose biosynthesis (note that it was subsequently argued that the concentration of galactose-1-phosphate used in the experiment is unlikely to be physiological [PMID 9225860]. Other studies using galactose-resistant cell lines offered UDP-galactose as the main toxic metabolite (resistant lines were characterized by increased levels of UDP-galactose-4-epimerase). Irrespective of the exact mode of toxicity, plants must exercise a tight control over the levels of free galactose and its phosphorylated derivatives. Although galactose degradation is often understood to occur via the transfer of the UDP moiety of UDP-glucose to galactose-1-phosphate to form UDP-galactose (Leloir pathway, see galactose degradation I (Leloir pathway)), the degradation of galactose has also been shown in plants to occur via the conversion of galactose-1-phosphate to UDP-galactose by an uridyltransferase using UTP as uridine diphosphate source. The uridylation of galactose-1-phosphate is followed by the epimerization of UDP-galactose into UDP-glucose which is thought to play a central role as 'branch point' metabolite (formation of glucose-1-phosphate for energy needs, synthesis of transportable sucrose, or cell-wall synthesis in developing seedlings).

Reaction steps:
1. α-D-galactopyranose + ATP => H+ + α-D-galactose 1-phosphate + ADP (EC 2.7.1.6; GALACTOKIN-RXN)
   enzyme: galactokinase, encoded by Zm00026ab063570
2. H+ + α-D-galactose 1-phosphate + UTP => UDP-α-D-galactose + diphosphate (EC 2.7.7.10, 2.7.7.64; UTPHEXPURIDYLYLTRANS-RXN)
   enzyme: UTP--hexose-1-phosphate uridylyltransferase, encoded by Zm00026ab177470, Zm00026ab229450, Zm00026ab276120, Zm00026ab288460
3. UDP-α-D-galactose <=> UDP-α-D-glucose (EC 5.1.3.2; UDPGLUCEPIM-RXN)
   enzyme: UDP-glucose 4-epimerase, encoded by Zm00026ab016990, Zm00026ab042280, Zm00026ab098100, Zm00026ab313360, Zm00026ab323030

Genes (10): Zm00026ab063570, Zm00026ab177470, Zm00026ab229450, Zm00026ab276120, Zm00026ab288460, Zm00026ab016990, Zm00026ab042280, Zm00026ab098100, Zm00026ab313360, Zm00026ab323030
